Fatty acid degradation - Paeniglutamicibacter sp. Y32M11
KEGG pathway paey00071
Organism: Paeniglutamicibacter sp. Y32M11 (Prokaryotes > Bacteria > Actinomycetota > Paeniglutamicibacter)
Projected from a reference pathway through KEGG orthologs, so not all of it need apply to this organism.
Class: Metabolism > Lipid metabolism

beta-Oxidation (module M00087, partly present)
1) Palmitoyl-CoA => trans-Hexadec-2-enoyl-CoA. Palmitoyl-CoA + FAD <=> trans-Hexadec-2-enoyl-CoA + FADH2 (R01279, EC 1.3.3.6). Catalysed by acyl-CoA oxidase: KUF55_09605.
2) trans-Hexadec-2-enoyl-CoA <=> (S)-3-Hydroxyhexadecanoyl-CoA. Reaction R04738. No gene is listed for this step.
3) (S)-3-Hydroxyhexadecanoyl-CoA <=> 3-Oxopalmitoyl-CoA. Reaction R04737. No gene is listed for this step.
4) 3-Oxopalmitoyl-CoA <=> Tetradecanoyl-CoA + Acetyl-CoA. Tetradecanoyl-CoA + Acetyl-CoA <=> CoA + 3-Oxopalmitoyl-CoA (R03991, EC 2.3.1.16). Catalysed by acetyl-CoA acyltransferase: KUF55_07020, KUF55_17805.
5) Tetradecanoyl-CoA => trans-Tetradec-2-enoyl-CoA. Tetradecanoyl-CoA + FAD <=> trans-Tetradec-2-enoyl-CoA + FADH2 (R03990, EC 1.3.3.6). Catalysed by acyl-CoA oxidase: KUF55_09605.
6) trans-Tetradec-2-enoyl-CoA <=> (S)-3-Hydroxytetradecanoyl-CoA. Reaction R04740. No gene is listed for this step.
7) (S)-3-Hydroxytetradecanoyl-CoA <=> 3-Oxotetradecanoyl-CoA. Reaction R04739. No gene is listed for this step.
8) 3-Oxotetradecanoyl-CoA <=> Lauroyl-CoA + Acetyl-CoA. Lauroyl-CoA + Acetyl-CoA <=> CoA + 3-Oxotetradecanoyl-CoA (R03858, EC 2.3.1.16). Catalysed by acetyl-CoA acyltransferase: KUF55_07020, KUF55_17805.
9) Lauroyl-CoA => 2-trans-Dodecenoyl-CoA. Lauroyl-CoA + FAD <=> 2-trans-Dodecenoyl-CoA + FADH2 (R03857, EC 1.3.3.6). Catalysed by acyl-CoA oxidase: KUF55_09605.
10) 2-trans-Dodecenoyl-CoA <=> (S)-3-Hydroxydodecanoyl-CoA. Reaction R04170. No gene is listed for this step.
11) (S)-3-Hydroxydodecanoyl-CoA <=> 3-Oxododecanoyl-CoA. Reaction R04741. No gene is listed for this step.
12) 3-Oxododecanoyl-CoA <=> Decanoyl-CoA + Acetyl-CoA. Decanoyl-CoA + Acetyl-CoA <=> CoA + 3-Oxododecanoyl-CoA (R04742, EC 2.3.1.16). Catalysed by acetyl-CoA acyltransferase: KUF55_07020, KUF55_17805.
13) Decanoyl-CoA => trans-Dec-2-enoyl-CoA. Decanoyl-CoA + FAD <=> trans-Dec-2-enoyl-CoA + FADH2 (R04754, EC 1.3.3.6). Catalysed by acyl-CoA oxidase: KUF55_09605.
14) trans-Dec-2-enoyl-CoA <=> (S)-Hydroxydecanoyl-CoA. Reaction R04744. No gene is listed for this step.
15) (S)-Hydroxydecanoyl-CoA <=> 3-Oxodecanoyl-CoA. Reaction R04743. No gene is listed for this step.
16) 3-Oxodecanoyl-CoA <=> Octanoyl-CoA + Acetyl-CoA. Octanoyl-CoA + Acetyl-CoA <=> CoA + 3-Oxodecanoyl-CoA (R03778, EC 2.3.1.16). Catalysed by acetyl-CoA acyltransferase: KUF55_07020, KUF55_17805.
17) Octanoyl-CoA => trans-Oct-2-enoyl-CoA. Octanoyl-CoA + FAD <=> trans-Oct-2-enoyl-CoA + FADH2 (R03777, EC 1.3.3.6). Catalysed by acyl-CoA oxidase: KUF55_09605.
18) trans-Oct-2-enoyl-CoA <=> (S)-3-Hydroxyoctanoyl-CoA. Reaction R04746. No gene is listed for this step.
19) (S)-3-Hydroxyoctanoyl-CoA <=> 3-Oxooctanoyl-CoA. Reaction R04745. No gene is listed for this step.
20) 3-Oxooctanoyl-CoA <=> Hexanoyl-CoA + Acetyl-CoA. Hexanoyl-CoA + Acetyl-CoA <=> CoA + 3-Oxooctanoyl-CoA (R04747, EC 2.3.1.16). Catalysed by acetyl-CoA acyltransferase: KUF55_07020, KUF55_17805.
21) Hexanoyl-CoA => trans-Hex-2-enoyl-CoA. Hexanoyl-CoA + FAD <=> trans-Hex-2-enoyl-CoA + FADH2 (R04751, EC 1.3.3.6). Catalysed by acyl-CoA oxidase: KUF55_09605.
22) trans-Hex-2-enoyl-CoA <=> (S)-Hydroxyhexanoyl-CoA. Reaction R04749. No gene is listed for this step.
23) (S)-Hydroxyhexanoyl-CoA <=> 3-Oxohexanoyl-CoA. Reaction R04748. No gene is listed for this step.
24) 3-Oxohexanoyl-CoA <=> Butanoyl-CoA + Acetyl-CoA. Acetyl-CoA + Butanoyl-CoA <=> CoA + 3-Oxohexanoyl-CoA (R01177, EC 2.3.1.16, 2.3.1.9). Catalysed by acetyl-CoA C-acetyltransferase: KUF55_08795, KUF55_09595, KUF55_14285, KUF55_17050, KUF55_17855, KUF55_17890; acetyl-CoA acyltransferase: KUF55_07020, KUF55_17805.
25) Butanoyl-CoA => Crotonoyl-CoA. Butanoyl-CoA + FAD <=> FADH2 + Crotonoyl-CoA (R01175, EC 1.3.3.6). Catalysed by acyl-CoA oxidase: KUF55_09605.
26) Crotonoyl-CoA <=> (S)-3-Hydroxybutanoyl-CoA. Reaction R03026. No gene is listed for this step.
27) (S)-3-Hydroxybutanoyl-CoA <=> Acetoacetyl-CoA. Reaction R01975. No gene is listed for this step.
28) Acetoacetyl-CoA <=> Acetyl-CoA. 2 Acetyl-CoA <=> CoA + Acetoacetyl-CoA (R00238, EC 2.3.1.16, 2.3.1.9). Catalysed by acetyl-CoA C-acetyltransferase: KUF55_08795, KUF55_09595, KUF55_14285, KUF55_17050, KUF55_17855, KUF55_17890; acetyl-CoA acyltransferase: KUF55_07020, KUF55_17805.

Further reactions
* Hexadecanoic acid <=> Palmitoyl-CoA. ATP + Hexadecanoic acid + CoA <=> AMP + Palmitoyl-CoA + Diphosphate (R01280, EC 6.2.1.3). Catalysed by long-chain-fatty-acid---CoA ligase: KUF55_06170, KUF55_09015, KUF55_15435, KUF55_18350.
* Glutaryl-CoA => Crotonoyl-CoA. Glutaryl-CoA + FAD <=> FADH2 + Crotonoyl-CoA + CO2 (R02487, EC 1.3.8.6). Catalysed by glutaryl-CoA dehydrogenase: KUF55_00825, KUF55_03040, KUF55_14235, KUF55_17205.
* Primary alcohol <=> Aldehyde. Primary alcohol + NAD+ <=> Aldehyde + NADH + H+ (R00623, EC 1.1.1.1). Catalysed by alcohol dehydrogenase, propanol-preferring: KUF55_17085, adhP (KUF55_17465).
* Aldehyde <=> Fatty acid. Aldehyde + NAD+ + H2O <=> Fatty acid + NADH + H+ (R00631, EC 1.2.1.3). Catalysed by aldehyde dehydrogenase (NAD+): KUF55_00250, KUF55_16575.
* Oxidized rubredoxin => Reduced rubredoxin. 2 Reduced rubredoxin + NAD+ + H+ <=> 2 Oxidized rubredoxin + NADH (R02000, EC 1.18.1.3). Catalysed by 3-phenylpropionate/trans-cinnamate dioxygenase ferredoxin reductase component: KUF55_03575, KUF55_15170.

Modules complete in this genome
* beta-Oxidation, acyl-CoA synthesis (M00086)
